Organism: Leptospira semungkisensis. Proteins placed by automatic annotation (unreviewed entries).

Sub-pathway: FAD from FMN
Step 1 of 1: FAD synthase (EC 2.7.7.2); riboflavin kinase (EC 2.7.1.26). Genes: EHO59_06085 (A0A4R9G7Q6)
  FMN + ATP + H(+) = FAD + diphosphate [RHEA:17237]
  riboflavin + ATP = FMN + ADP + H(+) [RHEA:14357]

Pathway: FAD biosynthesis (cofactor biosynthesis) in Leptospira semungkisensis.
